# EFNA3
Organism: Bos taurus

Ligands in cell-cell communication lists:
- EPHA1: listed by ConnectomeDB2025; inferred from the human pair; PMID 22568954
- EPHA10: listed by ConnectomeDB2025; inferred from the human pair; PMID 15777695
- EPHA2: listed by ConnectomeDB2025; inferred from the human pair; PMID 15777695, 22568954
- EPHA3: listed by ConnectomeDB2025; inferred from the human pair; PMID 22568954
- EPHA4: listed by ConnectomeDB2025; inferred from the human pair; PMID 22568954
- EPHA5: listed by ConnectomeDB2025; inferred from the human pair; PMID 22568954
- EPHA6: listed by ConnectomeDB2025; inferred from the human pair; PMID 22568954
- EPHA7: listed by ConnectomeDB2025; inferred from the human pair; PMID 22568954
- EPHA8: listed by ConnectomeDB2025; inferred from the human pair; PMID 22568954
- EPHB2: listed by ConnectomeDB2025; inferred from the human pair; PMID 22568954